Organism: Sphingomonas naasensis. Proteins placed by automatic annotation (unreviewed entries).

Sub-pathway: 5-aminolevulinate from glycine
Step 1 of 1: 5-aminolevulinate synthase (EC 2.3.1.37). Genes: hemA (E5A74_10945, A0A4S1WH58)
  succinyl-CoA + glycine + H(+) = 5-aminolevulinate + CO2 + CoA [RHEA:12921]

Sub-pathway: coproporphyrinogen-III from 5-aminolevulinate
Step 1 of 4: porphobilinogen synthase (EC 4.2.1.24). Genes: hemB (E5A74_00785, A0A4S1WQW9)
  2 5-aminolevulinate = porphobilinogen + 2 H2O + H(+) [RHEA:24064]
Step 2 of 4: hydroxymethylbilane synthase (EC 2.5.1.61). Genes: hemC (E5A74_18200, A0A4S1WDP9)
  4 porphobilinogen + H2O = hydroxymethylbilane + 4 NH4(+) [RHEA:13185]
Step 4 of 4: uroporphyrinogen decarboxylase (EC 4.1.1.37). Genes: hemE (E5A74_17985, A0A4S1W8R3)
  uroporphyrinogen III + 4 H(+) = coproporphyrinogen III + 4 CO2 [RHEA:19865]

Sub-pathway: protoporphyrin-IX from protoporphyrinogen-IX
Step 1 of 1. Genes: E5A74_17990 (A0A4V3QVI1)
  protoporphyrinogen IX + 3 A = protoporphyrin IX + 3 AH2 [RHEA:62000]

Pathway: protoporphyrin-IX biosynthesis (porphyrin-containing compound metabolism) in Sphingomonas naasensis.
